Bacterial chemotaxis - Pseudomonas stagnisoli
KEGG pathway pstp02030
Organism: Pseudomonas stagnisoli (Prokaryotes > Bacteria > other Gammaproteobacteria > Pseudomonas)
Genes are placed on KEGG's reference pathway by orthology. The organism may not use every step.
Only part of this genome's gene assignments is listed here.
Class: Cellular Processes > Cell motility

[Genes]
- fliM (ACOAPY_12300): flagellar motor switch protein FliM [K02416]
